# Ubiquinone and other terpenoid-quinone biosynthesis - Rhodococcus rhodochrous
KEGG pathway rrt00130
Organism: Rhodococcus rhodochrous (Prokaryotes > Bacteria > Actinomycetota > Rhodococcus)
Derived from the reference map by orthology, which does not show that the pathway is active here.
Class: Metabolism > Metabolism of cofactors and vitamins

Ubiquinone (UQ), also called coenzyme Q, and plastoquinone (PQ) are electron carriers in oxidative phosphorylation and photosynthesis, respectively. The quinoid nucleus of ubiquinone is derived from the shikimate pathway; 4-hydroxybenzoate is directly formed from chorismate in bacteria, while it can be formed from either chorismate or tyrosine in yeast. The following biosynthesis of terpenoid moiety involves reactions of prenylation, decarboxylation, and three hydroxylations alternating with three methylations. The order of these reactions are somewhat different between bacteria and yeast. Phylloquinone (vitamin K1), menaquinone (vitamin K2), and tocopherol (vitamin E) are fat-soluble vitamins. Phylloquinone is a compound present in all photosynthetic plants serving as a cofactor for photosystem I-mediated electron transport. Menaquinone is an obligatory component of the electron-transfer pathway in bacteria.

Menaquinone biosynthesis, chorismate (+ polyprenyl-PP) => menaquinol (module M00116, partly present)
1) Chorismate <=> Isochorismate (R01717, EC 5.4.4.2). Catalysed by isochorismate synthase: dhbC_1 (4535765_00741), dhbC_2 (4535765_04203).
2) Isochorismate => 2-Succinyl-5-enolpyruvyl-6-hydroxy-3-cyclohexene-1-carboxylate. Isochorismate + 2-Oxoglutarate <=> 2-Succinyl-5-enolpyruvyl-6-hydroxy-3-cyclohexene-1-carboxylate + CO2 (R08165, EC 2.2.1.9). Catalysed by 2-succinyl-5-enolpyruvyl-6-hydroxy-3-cyclohexene-1-carboxylate synthase: menD (4535765_03648).
3) 2-Succinyl-5-enolpyruvyl-6-hydroxy-3-cyclohexene-1-carboxylate => (1R,6R)-6-Hydroxy-2-succinylcyclohexa-2,4-diene-1-carboxylate. Reaction R08166. No gene is listed for this step.
4) (1R,6R)-6-Hydroxy-2-succinylcyclohexa-2,4-diene-1-carboxylate => 2-Succinylbenzoate. 2-Succinylbenzoate + H2O <=> (1R,6R)-6-Hydroxy-2-succinylcyclohexa-2,4-diene-1-carboxylate (R04031, EC 4.2.1.113). Catalysed by o-succinylbenzoate synthase: menC (4535765_03652).
5) 2-Succinylbenzoate => 2-Succinylbenzoyl-CoA. ATP + 2-Succinylbenzoate + CoA <=> AMP + Diphosphate + 2-Succinylbenzoyl-CoA (R04030, EC 6.2.1.26). Catalysed by o-succinylbenzoate---CoA ligase: menE (4535765_03661).
6) 2-Succinylbenzoyl-CoA <=> 1,4-Dihydroxy-2-naphthoyl-CoA. 2-Succinylbenzoyl-CoA <=> 1,4-Dihydroxy-2-naphthoyl-CoA + H2O (R07263, EC 4.1.3.36). Catalysed by naphthoate synthase: menB_3 (4535765_03654).
7) 1,4-Dihydroxy-2-naphthoyl-CoA => 1,4-Dihydroxy-2-naphthoate. 1,4-Dihydroxy-2-naphthoyl-CoA + H2O <=> 1,4-Dihydroxy-2-naphthoate + CoA (R07262, EC 3.1.2.28). Catalysed by 1,4-dihydroxy-2-naphthoyl-CoA hydrolase: 4535765_02712.
8) 1,4-Dihydroxy-2-naphthoate + all-trans-Polyprenyl diphosphate => Demethylmenaquinol. all-trans-Polyprenyl diphosphate + 1,4-Dihydroxy-2-naphthoate <=> Demethylmenaquinol + Diphosphate + CO2 (R10757, EC 2.5.1.74). Catalysed by 1,4-dihydroxy-2-naphthoate polyprenyltransferase: menA (4535765_03662).
9) Demethylmenaquinol => Menaquinol. Demethylmenaquinol + S-Adenosyl-L-methionine <=> Menaquinol + S-Adenosyl-L-homocysteine (R09736, EC 2.1.1.163). Catalysed by demethylmenaquinone methyltransferase / 2-methoxy-6-polyprenyl-1,4-benzoquinol methylase: ubiE_2 (4535765_03646).

Further reactions
  2-Methoxy-6-all-trans-polyprenyl-1,4-benzoquinol => 5-Methoxy-2-methyl-3-(all-trans-polyprenyl)benzene-1,4-diol. S-Adenosyl-L-methionine + 2-Methoxy-6-all-trans-polyprenyl-1,4-benzoquinol <=> S-Adenosyl-L-homocysteine + 5-Methoxy-2-methyl-3-(all-trans-polyprenyl)benzene-1,4-diol (R09737, EC 2.1.1.201). Catalysed by demethylmenaquinone methyltransferase / 2-methoxy-6-polyprenyl-1,4-benzoquinol methylase: ubiE_2.
  Phylloquinone => Phylloquinol. Phylloquinone + NADH + H+ <=> Phylloquinol + NAD+ (R03816, EC 1.6.5.2). Catalysed by NAD(P)H dehydrogenase (quinone): kefF (4535765_03571); NAD(P)H dehydrogenase (quinone): qorB (4535765_02586).
  Menaquinone => Menaquinol. Menaquinone + H+ + NADH <=> Menaquinol + NAD+ (R02964, EC 1.6.5.2). Catalysed by NAD(P)H dehydrogenase (quinone): kefF; NAD(P)H dehydrogenase (quinone): qorB.
  3-(4-Hydroxyphenyl)pyruvate => Homogentisate. 3-(4-Hydroxyphenyl)pyruvate + Oxygen <=> Homogentisate + CO2 (R02521, EC 1.13.11.27). Catalysed by 4-hydroxyphenylpyruvate dioxygenase: hpd1 (4535765_04512).
  2-Polyprenyl-6-methoxy-1,4-benzoquinone + S-Adenosyl-L-methionine <=> 2-Polyprenyl-3-methyl-6-methoxy-1,4-benzoquinone + S-Adenosyl-L-homocysteine (R08774). Catalysed by demethylmenaquinone methyltransferase / 2-methoxy-6-polyprenyl-1,4-benzoquinol methylase: ubiE_2.

Compounds on the reference map, across all species
L-Tyrosine; 4-Hydroxybenzoate; p-Coumaroyl-CoA; Chorismate; Geranyl diphosphate; Geranylgeranyl diphosphate; Ubiquinol; Ubiquinone; trans-Cinnamate; Homogentisate; 4-Coumarate; Menaquinone; Isochorismate; 3-(4-Hydroxyphenyl)pyruvate; Phylloquinone; alpha-Tocopherol; gamma-Tocopherol; 2-Succinylbenzoate; 4-Hydroxybenzoyl-CoA; 2-Succinylbenzoyl-CoA; Phylloquinol; 1,4-Dihydroxy-2-naphthoate; (R)-3-(4-Hydroxyphenyl)lactate; 4-(beta-D-Glucosyloxy)benzoate; all-trans-Nonaprenyl diphosphate; Phytyl diphosphate; 2-Polyprenylphenol; (1R,6R)-6-Hydroxy-2-succinylcyclohexa-2,4-diene-1-carboxylate; Menaquinol; all-trans-Polyprenyl diphosphate; 4-Hydroxy-3-polyprenylbenzoate; Vitamin K1 epoxide; Spirodilactone; Geranylhydroquinone; 2-Phytyl-1,4-naphthoquinone; delta-Tocopherol; beta-Tocopherol; alpha-Tocotrienol; beta-Tocotrienol; gamma-Tocotrienol; delta-Tocotrienol; 1,4-Dihydroxy-2-naphthoyl-CoA; 2-Methyl-6-phytylquinol; 2,3-Dimethyl-5-phytylquinol; 2-Succinyl-5-enolpyruvyl-6-hydroxy-3-cyclohexene-1-carboxylate; Plastoquinol-9; Futalosine; Dehypoxanthine futalosine; Cyclic dehypoxanthine futalosine; 1,4-Dihydroxy-6-naphthoate; Shikonin; 2-Polyprenyl-6-hydroxyphenol; 2-Polyprenyl-6-methoxyphenol; 3,4-Dihydroxy-5-polyprenylbenzoate; 3-Methoxy-4-hydroxy-5-polyprenylbenzoate; 2-Polyprenyl-3-methyl-6-methoxy-1,4-benzoquinone; 2-Polyprenyl-3-methyl-5-hydroxy-6-methoxy-1,4-benzoquinone; 2-Methyl-6-solanyl-1,4-benzoquinol; Geranyl-hydroxybenzoate; 3''-Hydroxy-geranylhydroquinone; Deoxyshikonin; Dihydroechinofuran; Dihydroshikonofuran; Demethylmenaquinol; 2-Methoxy-6-all-trans-polyprenyl-1,4-benzoquinol; 5-Methoxy-2-methyl-3-(all-trans-polyprenyl)benzene-1,4-diol; 2,3-Epoxymenaquinone; 6-Geranylgeranyl-2-methylbenzene-1,4-diol; 6-Geranylgeranyl-2,3-dimethylbenzene-1,4-diol; 3-[(1-Carboxyvinyl)oxy]benzoate; 6-Amino-6-deoxyfutalosine; Demethylphylloquinol; 3-Demethylubiquinol; 2-Carboxy-1,4-naphthoquinone

Related pathways
  Oxidative phosphorylation; Phenylalanine, tyrosine and tryptophan biosynthesis; Terpenoid backbone biosynthesis
